EMBL GEMs Lactobacillus paucivorans DSM 22467: Tyrosine metabolism
Organism: Lactobacillus paucivorans DSM 22467
4 reactions.
The model file names no subsystems; reactions are grouped by the subsystem or pathway that their identifiers have in BiGG, VMH, KEGG or MetaCyc, so a group may be only a fragment of its pathway.

reaction | equation | compartment | EC | gene rule | PMID
34HPPOR: 4 Hydroxyphenylpyruvateoxygen oxidoreductase | 3-(4-Hydroxyphenyl)pyruvate + O2 -> CO2 + Homogentisate | cytosol | 1.13.11.27 | - | -
HGNTOR: Homogentisateoxygen 1 2 oxidoreductase  decyclizing | O2 + Homogentisate -> H+ + 4 Maleylacetoacetate | cytosol | 1.13.11.5 | - | -
MACACI: Maleylacetoacetate isomerase | 4 Maleylacetoacetate -> 4 Fumarylacetoacetate | cytosol | 5.2.1.2 | - | -
FUMAC: Fumarylacetoacetase | H2O + 4 Fumarylacetoacetate -> Acetoacetate + Fumarate + H+ | cytosol | 3.7.1.2 | - | -